Organism: Phasianus colchicus. Proteins placed by automatic annotation (unreviewed entries).

Member: carnitine O-palmitoyltransferase (EC 2.3.1.21). Genes: CPT1A (A0A669Q921)
  (R)-carnitine + hexadecanoyl-CoA = O-hexadecanoyl-(R)-carnitine + CoA [RHEA:12661]
Member: carnitine O-palmitoyltransferase (EC 2.3.1.21); carnitine O-octanoyltransferase (EC 2.3.1.137). Genes: CPT2 (A0A669PDI6)
  (R)-carnitine + hexadecanoyl-CoA = O-hexadecanoyl-(R)-carnitine + CoA [RHEA:12661]
  octanoyl-CoA + (R)-carnitine = O-octanoyl-(R)-carnitine + CoA [RHEA:17177]
  4,8-dimethylnonanoyl-CoA + (R)-carnitine = O-4,8-dimethylnonanoyl-(R)-carnitine + CoA [RHEA:44860]
  (9Z)-tetradecenoyl-CoA + (R)-carnitine = O-(9Z)-tetradecenoyl-(R)-carnitine + CoA [RHEA:44848]
  (R)-carnitine + (9Z)-octadecenoyl-CoA = O-(9Z)-octadecenoyl-(R)-carnitine + CoA [RHEA:44856]
  dodecanoyl-CoA + (R)-carnitine = O-dodecanoyl-R-carnitine + CoA [RHEA:40279]
  eicosanoyl-CoA + (R)-carnitine = O-eicosanoyl-(R)-carnitine + CoA [RHEA:44844]
  decanoyl-CoA + (R)-carnitine = O-decanoyl-(R)-carnitine + CoA [RHEA:44828]
  (R)-carnitine + octadecanoyl-CoA = O-octadecanoyl-(R)-carnitine + CoA [RHEA:44840]
  (5Z)-tetradecenoyl-CoA + (R)-carnitine = O-(5Z)-tetradecenoyl-(R)-carnitine + CoA [RHEA:44852]
  tetradecanoyl-CoA + (R)-carnitine = O-tetradecanoyl-(R)-carnitine + CoA [RHEA:44832]
Member: enoyl-CoA hydratase (EC 4.2.1.17); long-chain-3-hydroxyacyl-CoA dehydrogenase (EC 1.1.1.211). Genes: HADHA (A0A669Q5I8)
  a (3S)-3-hydroxyacyl-CoA = a (2E)-enoyl-CoA + H2O [RHEA:16105]
  a 4-saturated-(3S)-3-hydroxyacyl-CoA = a (3E)-enoyl-CoA + H2O [RHEA:20724]
  (3S)-hydroxyhexadecanoyl-CoA + NAD(+) = 3-oxohexadecanoyl-CoA + NADH + H(+) [RHEA:31159]
  (3S)-hydroxydecanoyl-CoA + NAD(+) = 3-oxodecanoyl-CoA + NADH + H(+) [RHEA:31187]
  (3S)-hydroxyoctanoyl-CoA + NAD(+) = 3-oxooctanoyl-CoA + NADH + H(+) [RHEA:31195]
  (3S)-hydroxyhexadecanoyl-CoA = (2E)-hexadecenoyl-CoA + H2O [RHEA:31163]
  (3S)-3-hydroxydodecanoyl-CoA + NAD(+) = 3-oxododecanoyl-CoA + NADH + H(+) [RHEA:31179]
  (3S)-3-hydroxydodecanoyl-CoA = (2E)-dodecenoyl-CoA + H2O [RHEA:31075]
  (3S)-hydroxytetradecanoyl-CoA + NAD(+) = 3-oxotetradecanoyl-CoA + NADH + H(+) [RHEA:31167]
  (3S)-hydroxyoctanoyl-CoA = (2E)-octenoyl-CoA + H2O [RHEA:31199]
  a long-chain (3S)-3-hydroxy fatty acyl-CoA + NAD(+) = a long-chain 3-oxo-fatty acyl-CoA + NADH + H(+) [RHEA:52656]
  1'-[1,2-di-(9Z,12Z-octadecadienoyl)-sn-glycero-3-phospho]-3'-[1-(9Z,12Z-octadecadienoyl)-sn-glycero-3-phospho]-glycerol + (9Z,12Z)-octadecadienoyl-CoA = 1',3'-bis-[1,2-di-(9Z,12Z-octadecadienoyl)-sn-glycero-3-phospho]-glycerol + CoA [RHEA:43672]
  1'-[1,2-di-(9Z,12Z-octadecadienoyl)-sn-glycero-3-phospho]-3'-[1-(9Z,12Z-octadecadienoyl)-sn-glycero-3-phospho]-glycerol + hexadecanoyl-CoA = 1'-[1,2-di-(9Z,12Z-octadecadienoyl)-sn-glycero-3-phospho]-3'-[1-(9Z,12Z-octadecadienoyl)-2-hexadecanoyl-sn-glycero-3-phospho]-glycerol + CoA [RHEA:43680]
  1'-[1,2-di-(9Z,12Z-octadecadienoyl)-sn-glycero-3-phospho]-3'-[1-(9Z,12Z-octadecadienoyl)-sn-glycero-3-phospho]-glycerol + (9Z)-octadecenoyl-CoA = 1'-[1,2-di-(9Z,12Z-octadecadienoyl)-sn-glycero-3-phospho]-3'-[1-(9Z,12Z-octadecadienoyl)-2-(9Z-octadecenoyl)-sn-glycero-3-phospho]-glycerol + CoA [RHEA:43676]
Member: carnitine O-octanoyltransferase (EC 2.3.1.137). Genes: CROT (A0A669QZ55)
  octanoyl-CoA + (R)-carnitine = O-octanoyl-(R)-carnitine + CoA [RHEA:17177]
  4,8-dimethylnonanoyl-CoA + (R)-carnitine = O-4,8-dimethylnonanoyl-(R)-carnitine + CoA [RHEA:44860]
Member: 3-hydroxyacyl-CoA dehydrogenase (EC 1.1.1.35); enoyl-CoA hydratase (EC 4.2.1.17); Delta(3)-Delta(2)-enoyl-CoA isomerase (EC 5.3.3.8). Genes: EHHADH (A0A669PPX0)
  a (3S)-3-hydroxyacyl-CoA + NAD(+) = a 3-oxoacyl-CoA + NADH + H(+) [RHEA:22432]
  a 4-saturated-(3S)-3-hydroxyacyl-CoA = a (3E)-enoyl-CoA + H2O [RHEA:20724]
  a (3E)-enoyl-CoA = a 4-saturated (2E)-enoyl-CoA [RHEA:45228]
  a (3Z)-enoyl-CoA = a 4-saturated (2E)-enoyl-CoA [RHEA:45900]
  (3S)-hydroxyhexadecanoyl-CoA + NAD(+) = 3-oxohexadecanoyl-CoA + NADH + H(+) [RHEA:31159]
  (3S)-hydroxyhexanoyl-CoA = (2E)-hexenoyl-CoA + H2O [RHEA:30547]
  (3S)-hydroxydecanoyl-CoA = (2E)-decenoyl-CoA + H2O [RHEA:31191]
  (3S)-hydroxydecanoyl-CoA + NAD(+) = 3-oxodecanoyl-CoA + NADH + H(+) [RHEA:31187]
  (3E)-decenoyl-CoA = (2E)-decenoyl-CoA [RHEA:45752]
  (3E)-hexenoyl-CoA = (2E)-hexenoyl-CoA [RHEA:45736]
  (3S)-hydroxyhexadecanoyl-CoA = (2E)-hexadecenoyl-CoA + H2O [RHEA:31163]
  (3E,5Z)-octadienoyl-CoA = (2E,5Z)-octadienoyl-CoA [RHEA:49932]
  (3Z)-hexenoyl-CoA = (2E)-hexenoyl-CoA [RHEA:45748]
  (3E,5Z)-tetradecadienoyl-CoA = (2E,5Z)-tetradecadienoyl-CoA [RHEA:47464]
  (3S)-hydroxyhexadecanedioyl-CoA + NAD(+) = 3-oxohexadecanedioyl-CoA + NADH + H(+) [RHEA:40267]
  (2S,3S)-3-hydroxy-2-methylbutanoyl-CoA = (2E)-2-methylbut-2-enoyl-CoA + H2O [RHEA:31119]
  (2E)-hexadecenedioyl-CoA + H2O = (3S)-hydroxyhexadecanedioyl-CoA [RHEA:40259]
Other members. Genes: ENSPCLG00000012683.1 (A0A669Q742), ENSPCLG00000017523.1 (A0A669QKK1)

Pathway: fatty acid beta-oxidation (lipid metabolism) in Phasianus colchicus.
